D-gluconate degradation in Penicillium roqueforti FM164

Class: Carbohydrate acid metabolism. Proteins placed by automatic annotation (unreviewed entries).

Member: gluconokinase (EC 2.7.1.12). Genes: PROQFM164_S05g000645 (W6R4S2)
  D-gluconate + ATP = 6-phospho-D-gluconate + ADP + H(+) [RHEA:19433]
